Organism: Rattus norvegicus (translated from human by orthology)

Regulation collected from pathway and interaction resources:
1. A6J4J4 acts on [this gene product] [SPIKE; PMID 17525332]
2. A0A0G2JSI8 regulates transcription of [this gene product] [HTRIdb; PMID 20610535]

Target: Brwd1
Identifier: D4AAI9